A KEGG organism pathway
Organism: Xanthomonas translucens pv. undulosa (Prokaryotes > Bacteria > other Gammaproteobacteria > Xanthomonas)
Genes are placed on KEGG's reference pathway by orthology. The organism may not use every step.

[Genes]
* FD63_05845: ribonuclease 3 [K03685; EC 3.1.26.3]
* FD63_09560: oligoribonuclease [K13288; EC 3.1.-.-]
* FD63_01660: kinase [K07178; EC 2.7.11.1]

Name of this pathway: Ribosome biogenesis in eukaryotes - Xanthomonas translucens pv. undulosa
KEGG pathway xtn03008
Class: Genetic Information Processing > Translation
